A KEGG organism pathway
Organism: Metamycoplasma hominis ATCC 23114 (Prokaryotes > Bacteria > Mycoplasmatota > Metamycoplasma)
Projected from a reference pathway through KEGG orthologs, so not all of it need apply to this organism.

Genes
  secD (MHO_1860): Protein-export membrane protein [K12257]
  MHO_1890: Hypothetical protein [K03075]
  secY (MHO_2790): Preprotein translocase secY subunit [K03076]
  MHO_0010: Hypothetical protein [K03217]
  secA (MHO_0920): Preprotein translocase SecA subunit [K03070; EC 7.4.2.8]
  ftsY (MHO_4590): Cell division protein ftsY homolog [K03110]
  ffh (MHO_2180): Signal recognition particle protein (fifty fourhomolog) [K03106; EC 3.6.5.4]

Name of this pathway: Bacterial secretion system - Metamycoplasma hominis ATCC 23114
KEGG pathway mho03070
Class: Environmental Information Processing > Membrane transport

Gram-negative bacteria secrete a wide range of proteins whose functions include biogenesis of organelles, such as pilli and flagella, nutrient acquisition, virulence, and efflux of drugs and other toxins. Six distinct secretion systems have been shown to mediate protein export through the inner and outer membranes of Gram-negative bacteria. These pathways are highly conserved throughout the Gram-negative bacterial species. In Gram-positive bacteria, secreted proteins are commonly translocated across the single membrane by the Sec pathway or the two-arginine (Tat) pathway.
